MapMan bin: Protein homeostasis > ubiquitin-proteasome system > 26S proteasome > 20S core particle > beta-type components > component beta type-2
Species: Anthoceros agrestis
Database: MapMan bin assignment (PLAZA 5.0)
Identifier: 19.2.5.1.2.2
Parent bin: Protein homeostasis > ubiquitin-proteasome system > 26S proteasome > 20S core particle > beta-type components

Genes assigned to this bin (1):
- AagrBONN_evm.TU.Sc2ySwM_228.2883
